Organism: Trochodendron aralioides
Source: MapMan bin assignment (PLAZA 5.0)

Genes assigned to this bin (2):
- TAR636G3085
- TAR633G0560

MapMan bin: RNA processing > RNA modification > mRNA methylation > adenosine N6-methylation > E3 ubiquitin ligase (HAKAI)
Identifier: 16.5.8.1.2
Parent bin: RNA processing > RNA modification > mRNA methylation > adenosine N6-methylation
